1336250.3 (emmamglass/ProbioticsAndWomensHealth): Ubiquinone and other terpenoid-quinone biosynthesis
Organism: Hallella seregens ATCC 51272
20 reactions and 22 genes.
The model file names no subsystems; reactions are grouped by the subsystem or pathway that their identifiers have in BiGG, VMH, KEGG or MetaCyc, so a group may be only a fragment of its pathway.
Gene identifiers with a prefix, such as dti:Desti_0550, appear to be sequence matches in KEGG and can belong to other species.

reaction | equation | compartment | EC | gene rule | PMID
R05614 | 2-Octaprenyl-3-methyl-5-hydroxy-6-methoxy-1,4-benzoquinone + S-Adenosyl-L-methionine ⇌ Ubiquinone-8 + S-Adenosyl-homocysteine + 3 H+ | cytosol | 2.1.1.64 | dti:Desti_0550 or aot:AcetOri_orf04837 | -
S-Adenosyl-L-Methionine:3-(All-Trans-Octaprenyl)Benzene-1,2-Diol 2-O-Methyltransferase | 2-Octaprenyl-6-hydroxyphenol + S-Adenosyl-L-methionine ⇌ 2-Octaprenyl-6-methoxyphenol + S-Adenosyl-homocysteine + H+ | cytosol | 2.1.1.222 | dti:Desti_0550 or aot:AcetOri_orf04837 | -
S-Adenosyl-L-Methionine:3-Polyprenylcatechol 1-O-Methyltransferase; | 3-Polyprenylcatechol + S-Adenosyl-L-methionine ⇌ 2-Polyprenyl-6-methoxyphenol + S-Adenosyl-homocysteine + H+ | cytosol | 2.1.1.-, 2.1.1.222 | dti:Desti_0550 or aot:AcetOri_orf04837 | -
R08781 | 2-Polyprenyl-3-methyl-5-hydroxy-6-methoxy-1,4-benzoquinone + S-Adenosyl-L-methionine ⇌ Q + S-Adenosyl-homocysteine | cytosol | 2.1.1.114, 2.1.1.64 | dti:Desti_0550 or aot:AcetOri_orf04837 | -
R08774 | 2-Polyprenyl-6-methoxy-1,4-benzoquinone + S-Adenosyl-L-methionine ⇌ 2-Polyprenyl-3-methyl-6-methoxy-1,4-benzoquinone + S-Adenosyl-homocysteine + H+ | cytosol | 2.1.1.201 | poc:NCTC13071_01451 or pdt:Prede_2547 or hmu:Hmuk_1274 or sng:SNE_A15350 | -
S-Adenosyl-L-Methione:Demethylmenaquinone Methyltransferase | 2dmmq7 + S-Adenosyl-L-methionine ⇌ mql7 + S-Adenosyl-homocysteine + H+ | cytosol | 2.1.1.163 | poc:NCTC13071_01451 or pdt:Prede_2547 or hmu:Hmuk_1274 or sng:SNE_A15350 | -
S-adenosyl-L-methione:demethylmenaquinol methyltransferase | Demethylmenaquinol + S-Adenosyl-L-methionine ⇌ Menaquinol + S-Adenosyl-homocysteine + H+ | cytosol | 2.1.1.163 | poc:NCTC13071_01451 or pdt:Prede_2547 or hmu:Hmuk_1274 or sng:SNE_A15350 | -
Nadh:Menaquinone Oxidoreductase | NADH + H+ + mql7 ⇌ NAD + Menaquinol | cytosol | 1.6.5.2 | bcz:BCE33L3128 | -
Tyrosine Transaminase | 2-Oxoglutarate + L-Tyrosine ⇌ L-Glutamate + p-hydroxyphenylpyruvate | cytosol | 2.6.1.1, 2.6.1.5, 2.6.1.57 | mdv:C5Q96_00430 or pho:PH0771 or pdt:Prede_0674 or pdt:Prede_0298 or pdt:Prede_0536 | -
4-Hydroxybenzoyl-CoA hydrolase | 4-Hydroxybenzoyl-CoA + H2O → 4-Hydroxybenzoate + CoA + H+ | cytosol | 3.1.2.23 | maq:Maqu_1703 | -
rxn03397_c | 2-Octaprenyl-6-methoxy-1,4-benzoquinone + S-Adenosyl-L-methionine → 2-Octaprenyl-3-methyl-6-methoxy-1,4-benzoquinone + S-Adenosyl-homocysteine + H+ | cytosol | 2.1.1.201 | poc:NCTC13071_01451 or pdt:Prede_2547 or hmu:Hmuk_1274 or sng:SNE_A15350 | -
chorismate pyruvate-lyase (4-hydroxybenzoate-forming) | Chorismate → Pyruvate + 4-Hydroxybenzoate | cytosol | 4.1.3.40 | tmb:Thimo_0664 | -
Menf | Chorismate ⇌ Isochorismate | cytosol | 5.4.4.2, 5.4.99.6 | pdt:Prede_1587 | -
Sephchc Synthase | Isochorismate + 2-Oxoglutarate + H+ → 2-Succinyl-5-enolpyruvyl-6-hydroxy-3-cyclohexene-1-carboxylate + CO2 | cytosol | 2.2.1.9 | pdt:Prede_1588 or pdt:Prede_2111 | -
(1R,6R)-6-hydroxy-2-succinylcyclohexa-2,4-diene-1-carboxylate hydrolyase (2-succinylbenzoate-forming) | SHCHC → H2O + Succinylbenzoate | cytosol | 4.2.1.113 | pmz:HMPREF0659_A6052 | -
O-Succinylbenzoate:CoA ligase (AMP-forming) | Succinylbenzoate + ATP + CoA → Succinylbenzoyl-CoA + PPi + AMP + H+ | cytosol | 6.2.1.26 | pdt:Prede_1592 | -
Naphthoate Synthase | H+ + Succinylbenzoyl-CoA ⇌ H2O + 1,4-Dihydroxy-2-naphthoyl-CoA | cytosol | 4.1.3.36 | pdt:Prede_1589 | -
1,4-dihydroxy-2-naphthoyl-CoA hydrolase | 1,4-Dihydroxy-2-naphthoyl-CoA + H2O → CoA + H+ + 1-4-Dihydroxy-2-naphthoate | cytosol | 3.1.2.28 | pdt:Prede_1586 | -
rxn04673 | 1-4-Dihydroxy-2-naphthoate + Phytyl diphosphate → Demethylphylloquinone + CO2 + PPi + 2 H+ | cytosol | 2.5.1.- | pdt:Prede_0772 | -
rxn04674 | Demethylphylloquinone + S-Adenosyl-L-methionine → Vitamin K1 + S-Adenosyl-homocysteine + H+ | cytosol | 2.1.1.163 | poc:NCTC13071_01451 or pdt:Prede_2547 or hmu:Hmuk_1274 or sng:SNE_A15350 | -